D-ribose degradation in Ureibacillus endophyticus

Class: Carbohydrate metabolism. Proteins placed by automatic annotation (unreviewed entries).

Sub-pathway: D-ribose 5-phosphate from beta-D-ribopyranose
Step 1 of 2: D-ribose pyranase (EC 5.4.99.62). Genes: rbsD (D8M03_10830, A0A494Z0H8)
  beta-D-ribopyranose = beta-D-ribofuranose [RHEA:25432]
Step 2 of 2: ribokinase (EC 2.7.1.15). Genes: rbsK (D8M03_10835, A0A494Z0P1)
  D-ribose + ATP = D-ribose 5-phosphate + ADP + H(+) [RHEA:13697]
